A KEGG organism pathway
Organism: Acinetobacter corruptisaponis (Prokaryotes > Bacteria > other Gammaproteobacteria > Acinetobacter)
Genes are placed on KEGG's reference pathway by orthology. The organism may not use every step.
Only part of this genome's gene assignments is listed here.

Reactions:
- Acetyl-CoA => Malonyl-CoA. ATP + Acetyl-CoA + HCO3- <=> ADP + Orthophosphate + Malonyl-CoA (R00742, EC 6.4.1.2). Catalysed by acetyl-CoA carboxylase, biotin carboxylase subunit: accC (QLH32_02210); acetyl-CoA carboxylase carboxyl transferase subunit beta: accD (QLH32_07715); acetyl-CoA carboxylase biotin carboxyl carrier protein: accB (QLH32_02205).
- Succinate <=> Fumarate. Quinone + Succinate <=> Hydroquinone + Fumarate (R02164, EC 1.3.5.1). Catalysed by succinate dehydrogenase flavoprotein subunit: sdhA (QLH32_06725); succinate dehydrogenase cytochrome b subunit: sdhC (QLH32_06735); succinate dehydrogenase membrane anchor subunit: sdhD (QLH32_06730).
- Fumarate <=> (S)-Malate. (S)-Malate <=> Fumarate + H2O (R01082, EC 4.2.1.2). Catalysed by fumarate hydratase, class I: QLH32_13455; fumarate hydratase, class II: fumC (QLH32_02070).
- Phosphoenolpyruvate => Oxaloacetate. Orthophosphate + Oxaloacetate <=> H2O + Phosphoenolpyruvate + CO2 (R00345, EC 4.1.1.31). Catalysed by phosphoenolpyruvate carboxylase: ppc (QLH32_11130).
- Oxaloacetate => (S)-Malate. (S)-Malate + NAD+ <=> Oxaloacetate + NADH + H+ (R00342, EC 1.1.1.37). Catalysed by malate dehydrogenase: QLH32_08280.
- Succinate => Succinyl-CoA. ATP + Succinate + CoA <=> ADP + Orthophosphate + Succinyl-CoA (R00405, EC 6.2.1.5). Catalysed by succinyl-CoA synthetase alpha subunit: sucD (QLH32_06690); succinyl-CoA synthetase beta subunit: sucC (QLH32_06695).
- Isocitrate => cis-Aconitate. Isocitrate <=> cis-Aconitate + H2O (R01900, EC 4.2.1.3). Catalysed by aconitate hydratase A / 2-methylisocitrate dehydratase: acnA (QLH32_13890).
- cis-Aconitate => Citrate. Citrate <=> cis-Aconitate + H2O (R01325, EC 4.2.1.3). Catalysed by aconitate hydratase A / 2-methylisocitrate dehydratase: acnA.
- 10-Formyltetrahydrofolate => 5,10-Methenyltetrahydrofolate. 5,10-Methenyltetrahydrofolate + H2O <=> 10-Formyltetrahydrofolate + H+ (R01655, EC 3.5.4.9). Catalysed by methylenetetrahydrofolate dehydrogenase (NADP+) / methenyltetrahydrofolate cyclohydrolase: folD (QLH32_06440).
- 5,10-Methenyltetrahydrofolate => 5,10-Methylenetetrahydrofolate. 5,10-Methylenetetrahydrofolate + NADP+ <=> 5,10-Methenyltetrahydrofolate + NADPH (R01220, EC 1.5.1.5). Catalysed by methylenetetrahydrofolate dehydrogenase (NADP+) / methenyltetrahydrofolate cyclohydrolase: folD.
- 5,10-Methylenetetrahydrofolate => 5-Methyltetrahydrofolate. 5-Methyltetrahydrofolate + NAD+ <=> 5,10-Methylenetetrahydrofolate + NADH + H+ (R07168, EC 1.5.1.54). Catalysed by methylenetetrahydrofolate reductase (NADH): metF (QLH32_17080).
- Acetyl-CoA <=> Acetyl phosphate. Acetyl-CoA + Orthophosphate <=> CoA + Acetyl phosphate (R00230, EC 2.3.1.8). Catalysed by phosphate acetyltransferase: pta (QLH32_13470).
- Acetate => Acetyl-CoA. ATP + Acetate + CoA <=> AMP + Diphosphate + Acetyl-CoA (R00235, EC 6.2.1.1). Catalysed by acetyl-CoA synthetase: acs (QLH32_11745).

This pathway is Carbon fixation pathways in prokaryotes - Acinetobacter corruptisaponis.
KEGG pathway acot00720
Class: Metabolism > Energy metabolism

Carbon fixation is an important pathway for autotrophs living in various environments. Plants and cyanobacteria fix CO2 as organic compounds using solar energy mainly by the reductive pentose phosphate cycle (also called Calvin cycle, Calvin-Benson cycle, or Calvin-Benson-Bassham cycle). There are, at least, five additional carbon fixation pathways known to exist in autotrophic bacteria and archaea, which differ in reducing compounds, energy source, and oxygen sensitivity of enzymes. (i) The reductive citric acid cycle (Arnon-Buchanan cycle) is found in microaerophiles and anaerobes, such as green sulfur bacteria. In one complete turn of this cycle, four molecules of CO2 are fixed by the enzymes that are sensitive to oxygen, resulting in the production of one molecule of oxaloacetate, which is itself an intermediate of the cycle. (ii) The reductive acetyl-CoA pathway (Wood-Ljungdahl pathway) is found in strictly anaerobic bacteria and archaea (Proteobacteria, Planctomycetes, Spirochaetes, and Euryarchaeota), some of which are methane-forming. A bifunctional enzyme, carbon monoxide dehydrogenase/acetyl-CoA synthase, catalyzes the reactions from CO2 to CO and from CO2 to a methyl group, and then to generate acetyl-CoA. (iii) The 3-hydroxypropionate bicycle is found in some green non-sulphur bacteria of the family Chloroflexaceae. In one complete turn of this bicycle, three molecules of bicarbonate are converted into one molecule of pyruvate. In addition, this bicycle provides the secondary benefit of useful intermediates for biosynthesis: acetyl-CoA, glyoxylate, and succinyl-CoA. (iv) The hydroxypropionate-hydroxybutyrate cycle is found in aerobic Crenarchaeota, Acidianus, Metallosphaera, and Sulfolobales. Some of the intermediates and the carboxylation reactions are the same as in the 3-hydroxypropionate bicycle. One complete turn of this cycle generates two molecules of acetyl-CoA, one of which is reutilized in the the cycle and the other is removed for cell material biosynthesis. (v) The dicarboxylate-hydroxybutyrate cycle was named after its intermediates: succinate (a kind of dicarboxylate) and hydroxybutyrate. This cycle has been found only in Ignicoccus hospitals, a strictly anaerobic hyperthermophilic archaea. Recent genome study suggests that this cycle may exist in Desulfurococcales (to which Ignicoccus belongs) and Thermoproteales (a taxon close to the origin of archaea). The first half of the cycle, from acetyl-CoA to succinate-CoA, corresponds to the reductive citric acid cycle and the latter half of the cycle, from succinate-CoA to two molecules of acetyl-CoA, corresponds to the hydroxypropionate-hydroxybutyrate cycle.

Modules complete in this genome:
- Phosphate acetyltransferase-acetate kinase pathway, acetyl-CoA => acetate (M00579)
